CMP-3-deoxy-D-manno-octulosonate biosynthesis in Marinobacter adhaerens HP15

Class: Nucleotide-sugar biosynthesis. Proteins placed by automatic annotation (unreviewed entries).

Sub-pathway: CMP-3-deoxy-D-manno-octulosonate from 3-deoxy-D-manno-octulosonate and CTP
Step 1 of 1: 3-deoxy-manno-octulosonate cytidylyltransferase (EC 2.7.7.38). Genes: kdsB (HP15_2061, E4PRB6)
  3-deoxy-alpha-D-manno-oct-2-ulosonate + CTP = CMP-3-deoxy-beta-D-manno-octulosonate + diphosphate [RHEA:23448]
